Selenocysteinyl-tRNA(Sec) biosynthesis in Symbiodinium natans

Class: Aminoacyl-tRNA biosynthesis. Proteins placed by automatic annotation (unreviewed entries).

Sub-pathway: selenocysteinyl-tRNA(Sec) from L-seryl-tRNA(Sec) (archaeal/eukaryal route)
Step 2 of 2: O-phospho-L-seryl-tRNA(Sec):L-selenocysteinyl-tRNA synthase (EC 2.9.1.2). Genes: sepsecs (SNAT2548_LOCUS35224, A0A812V663)
  O-phospho-L-seryl-tRNA(Sec) + selenophosphate + H2O = L-selenocysteinyl-tRNA(Sec) + 2 phosphate [RHEA:25041]
